Lipoprotein biosynthesis (N-acyl transfer) in Marinobacter antarcticus

Class: Protein modification. Proteins placed by automatic annotation (unreviewed entries).

Member: apolipoprotein N-acyltransferase (EC 2.3.1.269). Genes: lnt (SAMN05216369_1631, A0A1M6RQQ8)
  N-terminal S-1,2-diacyl-sn-glyceryl-L-cysteinyl-[lipoprotein] + a glycerophospholipid = N-acyl-S-1,2-diacyl-sn-glyceryl-L-cysteinyl-[lipoprotein] + a 2-acyl-sn-glycero-3-phospholipid + H(+) [RHEA:48228]
